Menaquinone biosynthesis in Thermosporothrix hazakensis

Class: Quinol/quinone metabolism. Proteins placed by automatic annotation (unreviewed entries).

Sub-pathway: menaquinol from 1,4-dihydroxy-2-naphthoate
Step 1 of 2: 1,4-dihydroxy-2-naphthoate polyprenyltransferase (EC 2.5.1.74). Genes: menA (EI42_05139, A0A326UCP9), menA (EI42_00567, A0A326UUZ4)
  an all-trans-polyprenyl diphosphate + 1,4-dihydroxy-2-naphthoate + H(+) = a 2-demethylmenaquinol + CO2 + diphosphate [RHEA:26478]
Step 2 of 2: demethylmenaquinone methyltransferase (EC 2.1.1.163). Genes: menG (EI42_02447, A0A326U7X4)
  a 2-demethylmenaquinol + S-adenosyl-L-methionine = a menaquinol + S-adenosyl-L-homocysteine + H(+) [RHEA:42640]

Not placed at a step:
Member: o-succinylbenzoate synthase (EC 4.2.1.113). Genes: menC (EI42_00658, A0A326UD06)
  (1R,6R)-6-hydroxy-2-succinyl-cyclohexa-2,4-diene-1-carboxylate = 2-succinylbenzoate + H2O [RHEA:10196]
Member: o-succinylbenzoate--CoA ligase (EC 6.2.1.26). Genes: menE (EI42_00657, A0A326UF29)
  2-succinylbenzoate + ATP + CoA = 2-succinylbenzoyl-CoA + AMP + diphosphate [RHEA:17009]
Member: 2-succinyl-5-enolpyruvyl-6-hydroxy-3-cyclohexene-1-carboxylic-acid synthase (EC 2.2.1.9). Genes: menD (EI42_00661, A0A326UEY6)
  isochorismate + 2-oxoglutarate + H(+) = 5-enolpyruvoyl-6-hydroxy-2-succinyl-cyclohex-3-ene-1-carboxylate + CO2 [RHEA:25593]
Member: 2-succinyl-6-hydroxy-2,4-cyclohexadiene-1-carboxylate synthase (EC 4.2.99.20). Genes: menH (EI42_00660, A0A326UEL9)
  5-enolpyruvoyl-6-hydroxy-2-succinyl-cyclohex-3-ene-1-carboxylate = (1R,6R)-6-hydroxy-2-succinyl-cyclohexa-2,4-diene-1-carboxylate + pyruvate [RHEA:25597]
Member: 1,4-dihydroxy-2-naphthoyl-CoA synthase (EC 4.1.3.36). Genes: menB (EI42_00659, A0A326UVB8)
  2-succinylbenzoyl-CoA + H(+) = 1,4-dihydroxy-2-naphthoyl-CoA + H2O [RHEA:26562]
